# D-Amino acid metabolism - Andrographis paniculata
KEGG pathway apan00470
Organism: Andrographis paniculata (Eukaryotes > Plants > Eudicots > Acanthus family)
Genes are placed on KEGG's reference pathway by orthology. The organism may not use every step.
Class: Metabolism > Metabolism of other amino acids

Reactions
* L-Serine <=> D-Serine (R00589, EC 5.1.1.18). Catalysed by serine racemase: 127255527.
* D-Cysteine => Pyruvate. D-Cysteine + H2O <=> Hydrogen sulfide + Ammonia + Pyruvate (R01874, EC 4.4.1.15). Catalysed by D-cysteine desulfhydrase: 127245399, 127246042.
* LL-2,6-Diaminoheptanedioate <=> meso-2,6-Diaminoheptanedioate (R02735, EC 5.1.1.7). Catalysed by diaminopimelate epimerase: 127251114.
* meso-2,6-Diaminoheptanedioate => L-Lysine. meso-2,6-Diaminoheptanedioate <=> L-Lysine + CO2 (R00451, EC 4.1.1.20). Catalysed by diaminopimelate decarboxylase: 127243850.
